# Exopolysaccharide biosynthesis - Brachybacterium avium
KEGG pathway brv00543
Organism: Brachybacterium avium (Prokaryotes > Bacteria > Actinomycetota > Brachybacterium)
The steps and any description are KEGG's general ones. This genome's genes are matched to them by orthology.
Only part of this genome's gene assignments is listed here.
Class: Metabolism > Glycan biosynthesis and metabolism

Extracellular polysaccharides or exopolysaccharides (EPS) are diverse macromolecules synthesized by microorganisms and secreted into the surrounding environment. Major parts of biofilms for bacterial communities are formed by exopolysaccharides, such as colonic acid, alginate, Psl polysaccharide, poly-N-acetyl-glucosamine and vibrio polysaccharide. Other examples of EPSs include amylovoran and stewartan in plant-pathogenic bacteria, as well as industrially used xanthan.

## Genes
- cysE (CFK39_14120): serine O-acetyltransferase [K00640; EC 2.3.1.30]
- CFK39_09555: hypothetical protein [K16710]
